Cyanoamino acid metabolism - Mariniflexile litorale
KEGG pathway mlil00460
Organism: Mariniflexile litorale (Prokaryotes > Bacteria > Bacteroidota > Mariniflexile)
Projected from a reference pathway through KEGG orthologs, so not all of it need apply to this organism.
Only part of this genome's gene assignments is listed here.
Class: Metabolism > Metabolism of other amino acids

## Reactions
* L-Asparagine => L-Aspartate. L-Asparagine + H2O <=> L-Aspartate + Ammonia (R00485, EC 3.5.1.1). Catalysed by L-asparaginase: QLS71_008600.
* 3-Cyano-L-alanine => gamma-Glutamyl-beta-cyanoalanine. 3-Cyano-L-alanine + L-Glutamate <=> gamma-Glutamyl-beta-cyanoalanine + H2O (R03970, EC 2.3.2.2). Catalysed by gamma-glutamyltranspeptidase / glutathione hydrolase: ggt (QLS71_015705).
* 3-Aminopropiononitrile => gamma-Glutamyl-beta-aminopropiononitrile. 3-Aminopropiononitrile + L-Glutamate <=> gamma-Glutamyl-beta-aminopropiononitrile + H2O (R03971, EC 2.3.2.2). Catalysed by gamma-glutamyltranspeptidase / glutathione hydrolase: ggt.
* Dhurrin => (S)-4-Hydroxymandelonitrile. Dhurrin + H2O <=> (S)-4-Hydroxymandelonitrile + beta-D-Glucose (R10035, EC 3.2.1.21). Catalysed by beta-glucosidase: QLS71_000600, QLS71_001285, QLS71_001680, bglX (QLS71_004875), bglX (QLS71_007455), QLS71_009325, bglX (QLS71_013530); beta-glucosidase: QLS71_011865.
* Glycine <=> L-Serine. 5,10-Methylenetetrahydrofolate + Glycine + H2O <=> Tetrahydrofolate + L-Serine (R00945, EC 2.1.2.1). Catalysed by glycine hydroxymethyltransferase: glyA (QLS71_000045).
* Prunasin => Mandelonitrile. Prunasin + H2O <=> Mandelonitrile + D-Glucose (R02558, EC 3.2.1.21). Catalysed by beta-glucosidase: QLS71_000600, QLS71_001285, QLS71_001680, bglX, QLS71_009325; beta-glucosidase: QLS71_011865.
* Amygdalin => Prunasin. Prunasin + D-Glucose <=> Amygdalin + H2O (R02985, EC 3.2.1.21). Catalysed by beta-glucosidase: QLS71_000600, QLS71_001285, QLS71_001680, bglX, QLS71_009325; beta-glucosidase: QLS71_011865.
* Lotaustralin => (2R)-2-Hydroxy-2-methylbutanenitrile. Lotaustralin + H2O <=> (2R)-2-Hydroxy-2-methylbutanenitrile + beta-D-Glucose (R10039, EC 3.2.1.21). Catalysed by beta-glucosidase: QLS71_000600, QLS71_001285, QLS71_001680, bglX, QLS71_009325; beta-glucosidase: QLS71_011865.
* Linamarin => Acetone cyanohydrin. Linamarin + H2O <=> Acetone cyanohydrin + beta-D-Glucose (R10040, EC 3.2.1.21). Catalysed by beta-glucosidase: QLS71_000600, QLS71_001285, QLS71_001680, bglX, QLS71_009325; beta-glucosidase: QLS71_011865.
